Amino acid metabolism > biosynthesis > aspartate family > aspartate-derived amino acids > isoleucine
Magnolia biondii, MapMan bin assignment (PLAZA 5.0)

Identifier: 4.1.2.2.8
Parent bin: Amino acid metabolism > biosynthesis > aspartate family > aspartate-derived amino acids
Child terms with annotated genes: Amino acid metabolism > biosynthesis > aspartate family > aspartate-derived amino acids > isoleucine > threonine reactive imine intermediate deaminase (RidA) (1); Amino acid metabolism > biosynthesis > aspartate family > aspartate-derived amino acids > isoleucine > acetolactate synthase complex (3); Amino acid metabolism > biosynthesis > aspartate family > aspartate-derived amino acids > isoleucine > ketol-acid reductoisomerase (2); Amino acid metabolism > biosynthesis > aspartate family > aspartate-derived amino acids > isoleucine > dihydroxy-acid dehydratase (1); Amino acid metabolism > biosynthesis > aspartate family > aspartate-derived amino acids > isoleucine > valine/leucine/isoleucine aminotransferase (1)

Amino acid metabolism > biosynthesis > aspartate family > aspartate-derived amino acids > isoleucine > threonine reactive imine intermediate deaminase (RidA) (1):
- MBI18_g14473_MAGBIO

Amino acid metabolism > biosynthesis > aspartate family > aspartate-derived amino acids > isoleucine > acetolactate synthase complex (3):
MBI07_g39450_MAGBIO, MBI16_g26408_MAGBIO, MBI16_g31470_MAGBIO

Amino acid metabolism > biosynthesis > aspartate family > aspartate-derived amino acids > isoleucine > ketol-acid reductoisomerase (2):
MBI07_g33321_MAGBIO, MBI06_g25996_MAGBIO

Amino acid metabolism > biosynthesis > aspartate family > aspartate-derived amino acids > isoleucine > dihydroxy-acid dehydratase (1):
- MBI07_g21060_MAGBIO

Amino acid metabolism > biosynthesis > aspartate family > aspartate-derived amino acids > isoleucine > valine/leucine/isoleucine aminotransferase (1):
- MBI16_g09809_MAGBIO
